Pathway: Teichoic acid biosynthesis - Paraburkholderia phytofirmans PsJN
KEGG pathway bpy00552
Organism: Paraburkholderia phytofirmans PsJN (Prokaryotes > Bacteria > Betaproteobacteria > Paraburkholderia)
Projected from a reference pathway through KEGG orthologs, so not all of it need apply to this organism.
Class: Metabolism > Glycan biosynthesis and metabolism

Teichoic acids (TAs) are a class of cell surface glycopolymers found in the cell wall of Gram-positive bacteria. They are anionic polymers consisting of glycerol phosphate (GroP) or ribitol phosphate (RboP) repeat units linked by phosphodiester bonds. There are two types of teichoic acids: wall teichoic acid (WTA), which is attached to peptidoglycan by a disaccharide linkage unit, and lipoteichoic acid (LTA), which is attached to the plasma membrane by the Glc-DAG anchor. The repat units of both WTA and LTA may further be modified by glycosyl residues and/or D-alanine esters, generating structural variations.

[Reactions]
* di-trans,poly-cis-Undecaprenyl diphosphate => di-trans,poly-cis-Undecaprenyl phosphate. di-trans,poly-cis-Undecaprenyl diphosphate + H2O <=> di-trans,poly-cis-Undecaprenyl phosphate + Orthophosphate (R05627, EC 3.6.1.27). Catalysed by undecaprenyl-diphosphatase: Bphyt_2837, Bphyt_3119; undecaprenyl-diphosphatase: Bphyt_4126.
* N-Acetyl-alpha-D-glucosaminyl-diphospho-ditrans,octacis-undecaprenol + UDP-N-acetyl-D-mannosamine => N-Acetyl-beta-D-mannosaminyl-(1->4)-N-acetyl-alpha-D-glucosaminyl-diphospho-ditrans,octacis-undecaprenol. UDP-N-acetyl-D-mannosamine + N-Acetyl-alpha-D-glucosaminyl-diphospho-ditrans,octacis-undecaprenol <=> N-Acetyl-beta-D-mannosaminyl-(1->4)-N-acetyl-alpha-D-glucosaminyl-diphospho-ditrans,octacis-undecaprenol + UDP (R06129, EC 2.4.1.187). Catalysed by N-acetylglucosaminyldiphosphoundecaprenol N-acetyl-beta-D-mannosaminyltransferase: Bphyt_4046, Bphyt_6013, Bphyt_6272.

[Compounds on the reference map, across all species]
UDP-N-acetyl-alpha-D-glucosamine; Choline; D-Alanine; CDP-choline; Phosphatidylglycerol; CDP-glycerol; Choline phosphate; 1,2-Diacyl-sn-glycerol; CDP-ribitol; di-trans,poly-cis-Undecaprenyl diphosphate; UDP-2-acetamido-4-dehydro-2,6-dideoxyglucose; di-trans,poly-cis-Undecaprenyl phosphate; N-Acetyl-beta-D-mannosaminyl-(1->4)-N-acetyl-alpha-D-glucosaminyl-diphospho-ditrans,octacis-undecaprenol; UDP-D-glucose; UDP-D-galactose; UDP-N-acetyl-D-glucosamine; UDP-N-acetyl-D-galactosamine; UDP-N-acetyl-D-mannosamine; beta-GlcNAc-P-undecaprenol; N-Acetyl-alpha-D-glucosaminyl-diphospho-ditrans,octacis-undecaprenol; 4-O-[(2R)-1-Glycerophospho]-N-acetyl-beta-D-mannosaminyl-(1->4)-N-acetyl-alpha-D-glucosaminyl-diphospho-ditrans,octacis-undecaprenol; PolyGroP-WTA; alpha-Glycosylated WTA; Und-PP-GlcNAc-ManNAc-GroP-RboP; PolyRboP-WTA; beta-Glycosylated WTA; (Ala)1 (Glc)1 (GlcNAc)1 (Gro)1 (ManNAc)1 (Rib-ol)2 (*)1 (P)3 (PP-Und)1; (GlcNAc)1 (Gro)2 (ManNAc)1 (P)2 (PP-Und)1; (GlcNAc)1 (Gro)2 (ManNAc)1 (Rib-ol)1 (*)1 (P)3 (PP-Und)1; alpha-O-GlcNAcylated WTA; (Ala)1 (GlcNAc)2 (Gro)2 (ManNAc)1 (Rib-ol)1 (*)1 (P)3 (PP-Und)1; beta-O-GlcNAcylated WTA; (Ala)1 (GlcNAc)2 (Gro)2 (ManNAc)1 (Rib-ol)1 (*)1 (P)3 (PP-Und)1; (GlcNAc)2 (Gro)2 (ManNAc)1 (Rib-ol)1 (*)1 (P)3 (PP-Und)1; (Ala)1 (GlcNAc)2 (Gro)2 (ManNAc)1 (Rib-ol)1 (*)1 (P)3 (PP-Und)1; (Ala)1 (Glc)1 (GlcNAc)1 (Gro)2 (ManNAc)1 (*)1 (P)2 (PP-Und)1; beta-Glc-DAG; Glc2-DAG; GroP-Glc2DAG; Polyglycerolphosphate lipoteichoic acid; (DAG)1 (Glc)2 (GlcNAc)1 (Gro)2 (*)1 (P)2; (Ala)1 (DAG)1 (Glc)2 (GlcNAc)1 (Gro)2 (*)1 (P)2; alpha-Glc-DAG; GalGlc-DAG; GroP-Gal-Glc-DAG; Polyglycerolphosphate lipoteichoic acid; Und-P-Gal; (DAG)1 (Gal)2 (Glc)1 (Gro)2 (*)1 (P)2; (Ala)1 (DAG)1 (Gal)2 (Glc)1 (Gro)2 (*)1 (P)2; UDP-AATGal; (FucNAc4N)1 (PP-Und)1; (FucNAc4N)1 (Glc)1 (PP-Und)1; (FucNAc4N)1 (Glc)1 (Rib-ol)1 (P)1 (PP-Und)1; (FucNAc4N)1 (GalNAc)1 (Glc)1 (Rib-ol)1 (P)1 (PP-Und)1; (FucNAc4N)1 (GalNAc)2 (Glc)1 (Rib-ol)1 (P)1 (PP-Und)1; (Cho)1 (FucNAc4N)1 (GalNAc)2 (Glc)1 (Rib-ol)1 (P)2 (PP-Und)1; (Cho)2 (FucNAc4N)1 (GalNAc)2 (Glc)1 (Rib-ol)1 (P)3 (PP-Und)1; (Cho)4 (FucNAc4N)2 (GalNAc)4 (Glc)2 (Rib-ol)2 (*)1 (P)6 (PP-Und)1; (Cho)4 (DAG)1 (FucNAc4N)2 (GalNAc)4 (Glc)3 (Rib-ol)2 (*)1 (P)6

[Related pathways]
* Glycerolipid metabolism; Terpenoid backbone biosynthesis
